L-lysine biosynthesis via DAP pathway in Sedimentisphaera cyanobacteriorum

Class: Amino-acid biosynthesis. Proteins placed by automatic annotation (unreviewed entries).

Sub-pathway: (S)-tetrahydrodipicolinate from L-aspartate
Step 1 of 4: aspartate kinase (EC 2.7.2.4). Genes: lysC (L21SP3_01875, A0A1Q2HRU0)
  L-aspartate + ATP = 4-phospho-L-aspartate + ADP [RHEA:23776]
Step 2 of 4: aspartate-semialdehyde dehydrogenase (EC 1.2.1.11). Genes: asd (L21SP3_01165, A0A1Q2HPV9)
  L-aspartate 4-semialdehyde + phosphate + NADP(+) = 4-phospho-L-aspartate + NADPH + H(+) [RHEA:24284]
Step 3 of 4: 4-hydroxy-tetrahydrodipicolinate synthase (EC 4.3.3.7). Genes: dapA_1 (L21SP3_00498, A0A1Q2HMG0)
  L-aspartate 4-semialdehyde + pyruvate = (2S,4S)-4-hydroxy-2,3,4,5-tetrahydrodipicolinate + H2O + H(+) [RHEA:34171]
Step 4 of 4: 4-hydroxy-tetrahydrodipicolinate reductase (EC 1.17.1.8). Genes: dapB (L21SP3_01883, A0A1Q2HRG7)
  (S)-2,3,4,5-tetrahydrodipicolinate + NADP(+) + H2O = (2S,4S)-4-hydroxy-2,3,4,5-tetrahydrodipicolinate + NADPH + H(+) [RHEA:35331]
  (S)-2,3,4,5-tetrahydrodipicolinate + NAD(+) + H2O = (2S,4S)-4-hydroxy-2,3,4,5-tetrahydrodipicolinate + NADH + H(+) [RHEA:35323]

Sub-pathway: LL-2,6-diaminopimelate from (S)-tetrahydrodipicolinate (aminotransferase route)
Step 1 of 1: LL-diaminopimelate aminotransferase (EC 2.6.1.83). Genes: dapL (L21SP3_01196, A0A1Q2HPK0)
  (2S,6S)-2,6-diaminopimelate + 2-oxoglutarate = (S)-2,3,4,5-tetrahydrodipicolinate + L-glutamate + H2O + H(+) [RHEA:23988]

Sub-pathway: LL-2,6-diaminopimelate from (S)-tetrahydrodipicolinate (succinylase route)
Step 3 of 3: succinyl-diaminopimelate desuccinylase (EC 3.5.1.18). Genes: argE (L21SP3_00653, A0A1Q2HNC5)
  N-succinyl-(2S,6S)-2,6-diaminopimelate + H2O = (2S,6S)-2,6-diaminopimelate + succinate [RHEA:22608]

Sub-pathway: DL-2,6-diaminopimelate from LL-2,6-diaminopimelate
Step 1 of 1: diaminopimelate epimerase (EC 5.1.1.7). Genes: dapF (L21SP3_00705, A0A1Q2HNA1)
  (2S,6S)-2,6-diaminopimelate = meso-2,6-diaminopimelate [RHEA:15393]

Sub-pathway: L-lysine from DL-2,6-diaminopimelate
Step 1 of 1: diaminopimelate decarboxylase (EC 4.1.1.20). Genes: lysA (L21SP3_00598, A0A1Q2HMZ5)
  meso-2,6-diaminopimelate + H(+) = L-lysine + CO2 [RHEA:15101]
